7,8-dihydroneopterin triphosphate biosynthesis in Sphingomonas hengshuiensis

Class: Cofactor biosynthesis. Proteins placed by automatic annotation (unreviewed entries).

Sub-pathway: 7,8-dihydroneopterin triphosphate from GTP
Step 1 of 1: GTP cyclohydrolase I (EC 3.5.4.16). Genes: folE (TS85_11935, A0A7U4J8T2)
  GTP + H2O = 7,8-dihydroneopterin 3'-triphosphate + formate + H(+) [RHEA:17473]
